Pathway: Adipocytokine signaling pathway - Hemicordylus capensis (graceful crag lizard)
KEGG pathway hcg04920
Organism: Hemicordylus capensis (graceful crag lizard) (Eukaryotes > Animals > Reptiles > Squamata)
Projected from a reference pathway through KEGG orthologs, so not all of it need apply to this organism.
Class: Organismal Systems > Endocrine system

Increased adipocyte volume and number are positively correlated with leptin production, and negatively correlated with production of adiponectin. Leptin is an important regulator of energy intake and metabolic rate primarily by acting at hypothalamic nuclei. Leptin exerts its anorectic effects by modulating the levels of neuropeptides such as NPY, AGRP, and alpha-MSH. This leptin action is through the JAK kinase, STAT3 phosphorylation, and nuclear transcriptional effect. Adiponectin lowers plasma glucose and FFAs. These effects are partly accounted for by adiponectin-induced AMPK activation, which in turn stimulates skeletal muscle fatty acid oxidation and glucose uptake. Furthermore, activation of AMPK by adiponectin suppresses endogenous glucose production, concomitantly with inhibition of PEPCK and G6Pase expression. The proinflammatory cytokine TNFalpha has been implicated as a link between obesity and insulin resistance. TNFalpha interferes with early steps of insulin signaling. Several data have shown that TNFalpha inhibits IRS1 tyrosine phosphorylation by promoting its serine phosphorylation. Among the serine/threonine kinases activated by TNFalpha, JNK, mTOR and IKK have been shown to be involved in this phosphorylation.

Interactions and regulation (reference wiring, genes placed by orthology):
  Key: -> activation, -| inhibition, => induced expression, =| repressed expression, --- binding, -+- dissociation, ..> indirect effect, -/- lost interaction, ... state change.
  128346024 [TNF] -> 128346030 [TNFRSF1A]; TNFRSF1B
  128346030 [TNFRSF1A] -> TRADD
  TRADD -> TRAF2/128341897 [TRAF2]
  TRAF2/128341897 [TRAF2] -> MTOR; MAPK10/MAPK9/MAPK8; CHUK/IKBKB/IKBKG (indirect effect)
  MTOR -| IRS1 group (IRS1, IRS4, IRS2, 128329046 [IRS1])
  CHUK/IKBKB/IKBKG phosphorylates NFKBIB/NFKBIA/NFKBIE
  CHUK/IKBKB/IKBKG -| IRS1 group (phosphorylation)
  MAPK10/MAPK9/MAPK8 -| IRS1 group (phosphorylation)
  TNFRSF1B -> TRAF2/128341897 [TRAF2]
  NFKB1/RELA -+- NFKBIB/NFKBIA/NFKBIE
  NFKB1/RELA => SOCS3/128330526 [SOCS3]
  SOCS3/128330526 [SOCS3] -| IRS1 group; LEPR; JAK2
  LEPR -> JAK2
  LEPR -> PPARA; STK11 (indirect effect)
  JAK2 -> STAT3; PTPN11/128338331 [PTPN11] (phosphorylation)
  STAT3 => SOCS3/128330526 [SOCS3]; POMC; CPT1C/CPT1A/CPT1B
  STAT3 =| PPARGC1A; AGRP; NPY
  CPT1C/CPT1A/CPT1B is linked to ACSL1 group (ACSL1, ACSL4, ACSL6, ACSL3, ACSL5, ACSBG1, ACSBG2) via Acyl-CoA
  ACSL1 group is linked to Fatty acid (relation type not given)
  PPARA => CPT1C/CPT1A/CPT1B
  PPARA is linked to Long-chain fatty acid (relation type not given)
  STK11 -> PRKAA2 group (PRKAA2, PRKAA1, PRKAB2, PRKAB1, PRKAG2, PRKAG3, PRKAG1) (phosphorylation)
  PRKAA2 group -> SLC2A4/SLC2A1 (indirect effect)
  PRKAA2 group -| PCK1/PCK2; G6PC2 group (G6PC2, G6PC3, 128329243 [G6PC], 128332020 [G6PC]) (indirect effect)
  PRKAA2 group -| ACACB (phosphorylation)
  ACACB is linked to CPT1C/CPT1A/CPT1B via Malonyl-CoA
  PRKCQ -> CHUK/IKBKB/IKBKG; MAPK10/MAPK9/MAPK8
  PRKCQ is linked to Diacylglycerol (relation type not given)
  AKT2/AKT1/AKT3 is linked to N-Acylsphingosine (relation type not given)
  CD36 is linked to Fatty acid (relation type not given)
  LEP -> LEPR
  128351966 [ADIPOQ] -> ADIPOR1/ADIPOR2/128346039 [ADIPOR]
  ADIPOR1/ADIPOR2/128346039 [ADIPOR] -> PPARA (indirect effect)
  ADIPOR1/ADIPOR2/128346039 [ADIPOR] --- APPL1
  Calcium cation -> CAMKK2
  CAMKK2 -> PRKAA2 group (phosphorylation)
  RXRA/RXRB/RXRG is linked to 9-cis-Retinoic acid (relation type not given)

Genes:
  PRKAA2 (128322446): 5'-AMP-activated protein kinase catalytic subunit alpha-2 isoform X1 [K07198; EC 2.7.11.31]
  ADIPOR1 (128322478): adiponectin receptor protein 1 [K07297]
  PCK1 (128322723): phosphoenolpyruvate carboxykinase, cytosolic [GTP] [K01596; EC 4.1.1.32]
  PRKAB2 (128323705): 5'-AMP-activated protein kinase subunit beta-2 [K07199]
  RXRG (128323738): retinoic acid receptor RXR-gamma isoform X1 [K08526]
  LEPR (128325100): leptin receptor isoform X1 [K05062]
  PPARGC1A (128326265): peroxisome proliferator-activated receptor gamma coactivator 1-alpha isoform X1 [K07202]
  NFKB1 (128326333): nuclear factor NF-kappa-B p105 subunit isoform X1 [K02580]
  MAPK10 (128326605): mitogen-activated protein kinase 10 isoform X1 [K04440; EC 2.7.11.24]
  ADIPOR2 (128326991): adiponectin receptor protein 2 [K07297]
  PPARA (128327031): peroxisome proliferator-activated receptor alpha isoform X1 [K07294]
  CPT1B (128327350): carnitine O-palmitoyltransferase 1, muscle isoform isoform X1 [K19523; EC 2.3.1.21]
  LEP (128328021): leptin [K05424]
  ACSL1 (128328170): long-chain-fatty-acid--CoA ligase 1 isoform X1 [K01897; EC 6.2.1.3]
  CD36 (128328188): platelet glycoprotein 4 [K06259]
  PRKCQ (128328542): protein kinase C theta type [K18052; EC 2.7.11.13]
  128329046: insulin receptor substrate 1 [K16172]
  PRKAG2 (128329226): 5'-AMP-activated protein kinase subunit gamma-2 isoform X1 [K07200]
  128329243: glucose-6-phosphatase catalytic subunit 1-like [K01084; EC 3.1.3.9]
  STAT3 (128329793): signal transducer and activator of transcription 3 isoform X1 [K04692]
  CPT1C (128329829): carnitine O-palmitoyltransferase 1, brain isoform [K08765; EC 2.3.1.21]
  SLC2A4 (128330332): solute carrier family 2, facilitated glucose transporter member 4 [K07191]
  PCK2 (128330381): phosphoenolpyruvate carboxykinase [GTP], mitochondrial [K01596; EC 4.1.1.32]
  128330526: suppressor of cytokine signaling 3 [K04696]
  G6PC2 (128330945): glucose-6-phosphatase 2 [K01084; EC 3.1.3.9]
  NPY (128331679): pro-neuropeptide Y [K05232]
  G6PC3 (128331778): glucose-6-phosphatase 3 isoform X1 [K01084; EC 3.1.3.9]
  128332020: glucose-6-phosphatase catalytic subunit 1-like [K01084; EC 3.1.3.9]
  AKT2 (128332580): RAC-beta serine/threonine-protein kinase isoform X1 [K04456; EC 2.7.11.1]
  NFKBIB (128332640): NF-kappa-B inhibitor beta [K02581]
  IKBKB (128333575): inhibitor of nuclear factor kappa-B kinase subunit beta [K07209; EC 2.7.11.10]
  TRADD (128334239): tumor necrosis factor receptor type 1-associated DEATH domain protein [K03171]
  AGRP (128334569): agouti-related protein [K05231]
  ACSBG1 (128335102): long-chain-fatty-acid--CoA ligase ACSBG1 isoform X1 [K15013; EC 6.2.1.3]
  ACSL4 (128335372): long-chain-fatty-acid--CoA ligase 4 isoform X1 [K01897; EC 6.2.1.3]
  IRS4 (128335495): insulin receptor substrate 4 [K07187]
  PRKAG3 (128335512): 5'-AMP-activated protein kinase subunit gamma-3 isoform X1 [K07200]
  RELA (128337178): transcription factor p65 isoform X1 [K04735]
  PRKAB1 (128337775): 5'-AMP-activated protein kinase subunit beta-1 [K07199]
  CAMKK2 (128337878): calcium/calmodulin-dependent protein kinase kinase 2 isoform X1 [K07359; EC 2.7.11.17]
  PTPN11 (128337930): tyrosine-protein phosphatase non-receptor type 11 isoform X1 [K07293; EC 3.1.3.48]
  ACACB (128338024): acetyl-CoA carboxylase 2 isoform X1 [K01946; EC 6.4.1.2, 6.3.4.14, 2.1.3.15]
  128338331: tyrosine-protein phosphatase non-receptor type 11-like isoform X1 [K07293; EC 3.1.3.48]
  SLC2A1 (128338362): solute carrier family 2, facilitated glucose transporter member 1 isoform X1 [K07299]
  MTOR (128338428): serine/threonine-protein kinase mTOR isoform X1 [K07203; EC 2.7.11.1]
  TNFRSF1B (128338672): tumor necrosis factor receptor superfamily member 1B isoform X1 [K05141]
  TRAF2 (128338845): TNF receptor-associated factor 2 isoform X1 [K03173; EC 2.3.2.27]
  RXRA (128338986): retinoic acid receptor RXR-alpha isoform X1 [K08524]
  AKT1 (128339275): RAC-alpha serine/threonine-protein kinase isoform X1 [K04456; EC 2.7.11.1]
  IRS2 (128339990): insulin receptor substrate 2 [K07187]
  POMC (128340127): pro-opiomelanocortin isoform X1 [K05228]
  NFKBIA (128340986): NF-kappa-B inhibitor alpha [K04734]
  PRKAA1 (128341745): 5'-AMP-activated protein kinase catalytic subunit alpha-1 [K07198; EC 2.7.11.31]
  128341897: TNF receptor-associated factor 2-like [K03173; EC 2.3.2.27]
  PRKAG1 (128342202): 5'-AMP-activated protein kinase subunit gamma-1 isoform X1 [K07200]
  CPT1A (128342491): carnitine O-palmitoyltransferase 1, liver isoform isoform X1 [K08765; EC 2.3.1.21]
  MAPK9 (128343472): mitogen-activated protein kinase 9 isoform X1 [K04440; EC 2.7.11.24]
  RXRB (128343502): retinoic acid receptor RXR-beta isoform X1 [K08525]
  JAK2 (128344231): tyrosine-protein kinase JAK2 isoform X1 [K04447; EC 2.7.10.2]
  APPL1 (128344334): DCC-interacting protein 13-alpha [K08733]
  SOCS3 (128345045): suppressor of cytokine signaling 3 isoform X1 [K04696]
  ACSL6 (128345236): long-chain-fatty-acid--CoA ligase 6 isoform X1 [K01897; EC 6.2.1.3]
  IKBKG (128345404): NF-kappa-B essential modulator isoform X1 [K07210]
  128346024: tumor necrosis factor superfamily, member 2 [K03156]
  128346030: tumor necrosis factor receptor superfamily member 1A-like isoform X1 [K03158]
  128346039: adiponectin receptor [K07297]
  ACSBG2 (128346968): long-chain-fatty-acid--CoA ligase ACSBG2 isoform X1 [K15013; EC 6.2.1.3]
  AKT3 (128347312): RAC-gamma serine/threonine-protein kinase isoform X1 [K04456; EC 2.7.11.1]
  STK11 (128348012): serine/threonine-protein kinase STK11 isoform X1 [K07298; EC 2.7.11.1]
  NFKBIE (128348893): NF-kappa-B inhibitor epsilon [K05872]
  MAPK8 (128349526): mitogen-activated protein kinase 8 isoform X1 [K04440; EC 2.7.11.24]
  ACSL3 (128349783): fatty acid CoA ligase Acsl3 isoform X1 [K01897; EC 6.2.1.3]
  CHUK (128350445): inhibitor of nuclear factor kappa-B kinase subunit alpha isoform X1 [K04467; EC 2.7.11.10]
  IRS1 (128351639): insulin receptor substrate 1 [K16172]
  128351966: adiponectin [K07296]
  ACSL5 (128352045): long-chain-fatty-acid--CoA ligase 5 [K01897; EC 6.2.1.3]

Compounds on the reference map, across all species:
Acyl-CoA; Calcium cation; Malonyl-CoA; Fatty acid; Diacylglycerol; N-Acylsphingosine; Long-chain fatty acid; 9-cis-Retinoic acid

Related pathways:
  MAPK signaling pathway; Insulin signaling pathway
